Organism: Digitaria exilis
Source: MapMan bin assignment (PLAZA 5.0)

Core components (11):
Dexi9B01G0019510, Dexi5B01G0012340, DexiUA01G0023470, Dexi3B01G0031480, Dexi5A01G0012010, Dexi9B01G0020740, Dexi7A01G0003430, Dexi9A01G0020060, Dexi3A01G0030210, Dexi7B01G0004270, Dexi9A01G0021220

Components (25):
Dexi3B01G0022190, Dexi4B01G0008630, Dexi4B01G0002970, Dexi4A01G0023160, Dexi9B01G0040230, Dexi5A01G0002200, Dexi4A01G0002340, Dexi2A01G0035070, Dexi4B01G0009910, Dexi5B01G0033230, Dexi4B01G0022650, Dexi5A01G0033080, Dexi5B01G0002260, Dexi9A01G0033860, Dexi9A01G0041140, Dexi9B01G0032670, Dexi9B01G0040250, Dexi9B01G0032000, Dexi4A01G0005210, Dexi2B01G0033810, Dexi4A01G0008270, Dexi3A01G0021620, Dexi3A01G0023800, Dexi4B01G0005590, Dexi3B01G0024500

Recruitment to (2):
Dexi1B01G0003630, Dexi1A01G0003610

MapMan bin: RNA processing > pre-mRNA splicing > spliceosome-associated non-snRNP MOS4-associated complex (MAC)
Identifier: 16.2.5
Parent bin: RNA processing > pre-mRNA splicing
Child terms with annotated genes: RNA processing > pre-mRNA splicing > spliceosome-associated non-snRNP MOS4-associated complex (MAC) > core components (11); RNA processing > pre-mRNA splicing > spliceosome-associated non-snRNP MOS4-associated complex (MAC) > associated components (25); RNA processing > pre-mRNA splicing > spliceosome-associated non-snRNP MOS4-associated complex (MAC) > recruitment to spliceosome (2)
